# Base excision repair - Streptococcus constellatus subsp. pharyngis C232
KEGG pathway scon03410
Organism: Streptococcus constellatus subsp. pharyngis C232 (Prokaryotes > Bacteria > Bacilli > Streptococcus)
The steps and any description are KEGG's general ones. This genome's genes are matched to them by orthology.
Class: Genetic Information Processing > Replication and repair

[Genes]
* xth (SCRE_0513): exodeoxyribonuclease III [K01142; EC 3.1.11.2]
* tag (SCRE_1803): DNA-3-methyladenine glycosylase I [K01246; EC 3.2.2.20]
* ligA (SCRE_0807): DNA ligase (NAD+) [K01972; EC 6.5.1.2]
* polA (SCRE_1769): DNA polymerase I [K02335; EC 2.7.7.7]
* mutY (SCRE_0724): A/G-specific adenine glycosylase [K03575; EC 3.2.2.31]
* ung (SCRE_0792): uracil-DNA glycosylase [K03648; EC 3.2.2.27]
* SCRE_1842: DNA-3-methyladenine glycosylase [K03652; EC 3.2.2.21]
* recJ (SCRE_0689): single-stranded-DNA-specific exonuclease [K07462; EC 3.1.-.-]
* mutM (SCRE_0781): formamidopyrimidine-DNA glycosylase [K10563; EC 3.2.2.23, 4.2.99.18]
* nth (SCRE_0512): endonuclease III [K10773; EC 3.2.2.-, 4.2.99.18]
